Organism: Cenchrus purpureus
Source: MapMan bin assignment (PLAZA 5.0)

Subgroup 1 (45):
GWHGAORA001937, GWHGAORA003252, GWHGAORA005718, GWHGAORA005756, GWHGAORA008011, GWHGAORA008307, GWHGAORA008702, GWHGAORA014957, GWHGAORA017930, GWHGAORA020322, GWHGAORA021832, GWHGAORA023229, GWHGAORA023802, GWHGAORA025824, GWHGAORA026105, GWHGAORA026374, GWHGAORA027654, GWHGAORA028760, GWHGAORA029197, GWHGAORA030032, GWHGAORA030282, GWHGAORA032566, GWHGAORA039636, GWHGAORA043791, GWHGAORA046174,
GWHGAORA046415, GWHGAORA047568, GWHGAORA047751, GWHGAORA048374, GWHGAORA052415, GWHGAORA052504, GWHGAORA054288, GWHGAORA054648, GWHGAORA056074, GWHGAORA057269, GWHGAORA057619, GWHGAORA059233, GWHGAORA060030, GWHGAORA060186, GWHGAORA060984, GWHGAORA061296, GWHGAORA061477, GWHGAORA062654, GWHGAORA063829, GWHGAORA065006

Subgroup 2 (2):
GWHGAORA008256, GWHGAORA063772

MapMan bin: Protein modification > phosphorylation > TKL protein kinase superfamily > RLCK-VII receptor-like protein kinase families
Identifier: 18.4.1.37
Parent bin: Protein modification > phosphorylation > TKL protein kinase superfamily
Child terms with annotated genes: Protein modification > phosphorylation > TKL protein kinase superfamily > RLCK-VII receptor-like protein kinase families > receptor-like protein kinase (RLCK-VIIa) (45); Protein modification > phosphorylation > TKL protein kinase superfamily > RLCK-VII receptor-like protein kinase families > receptor-like protein kinase (RLCK-VIIb) (2)
